MapMan bin: Photosynthesis > calvin cycle > ribulose-1,5-bisphosphat carboxylase/oxygenase (RuBisCo) activity > RuBisCo assembly > CPN60 chaperonin heterodimer > subunit beta
Species: Lonicera japonica
Database: MapMan bin assignment (PLAZA 5.0)
Identifier: 1.2.1.2.1.2
Parent bin: Photosynthesis > calvin cycle > ribulose-1,5-bisphosphat carboxylase/oxygenase (RuBisCo) activity > RuBisCo assembly > CPN60 chaperonin heterodimer

Genes assigned to this bin (3):
- Lj3A1024T77
- Lj4A831G74
- Lj8C550T7
